Organism: Solanum lycopersicum
Source: MapMan bin assignment (MapMan store resource 539)

CNX-CRT cycle (5):
LOC101247033, CNX61.0, LOC101246093, LOC101262304, LOC101248677

UDP-glucose glycoprotein glucosyltransferase (1):
- LOC101252027 (UDP-glucose:glycoprotein glucosyltransferase)

Alpha-1,2 mannosidase (1):
LOC101246787

Alpha-1,2 exomannosidase (2):
- LOC101256095 (alpha-mannosidase I MNS4)
- LOC101257158 (alpha-mannosidase I MNS5)

MapMan bin: Protein homeostasis > protein quality control > ER Quality Control (ERQC) machinery > calnexin/calreticulin chaperone system
Identifier: 19.1.1.1
Parent bin: Protein homeostasis > protein quality control > ER Quality Control (ERQC) machinery
Child terms with annotated genes: Protein homeostasis > protein quality control > ER Quality Control (ERQC) machinery > calnexin/calreticulin chaperone system > CNX-CRT cycle (5); Protein homeostasis > protein quality control > ER Quality Control (ERQC) machinery > calnexin/calreticulin chaperone system > UDP-glucose glycoprotein glucosyltransferase (UGGT) (1); Protein homeostasis > protein quality control > ER Quality Control (ERQC) machinery > calnexin/calreticulin chaperone system > alpha-1,2 mannosidase (MNS) (1); Protein homeostasis > protein quality control > ER Quality Control (ERQC) machinery > calnexin/calreticulin chaperone system > alpha-1,2 exomannosidase (MNL) (2)
